A KEGG organism pathway
Organism: Contarinia nasturtii (swede midge) (Eukaryotes > Animals > Insects > Diptera)
The steps and any description are KEGG's general ones. This genome's genes are matched to them by orthology.

Interactions and regulation (reference wiring, genes placed by orthology)
  Key: -> activation, -| inhibition, => induced expression, =| repressed expression, --- binding, -+- dissociation, ..> indirect effect, -/- lost interaction, ... state change.
  116340098 [INS] -> 116348943 [INSR]
  116348943 [INSR] -> chico
  chico -> Pi3K92E/Pi3K21B
  Pi3K92E/Pi3K21B -> Phosphatidylinositol-3,4,5-trisphosphate
  Phosphatidylinositol-3,4,5-trisphosphate -> 116347192 [AKT]/116349692 [AKT]
  116347192 [AKT]/116349692 [AKT] -> rut group (rut, Adcy2, Ac3, Adcy8, Ac13E)
  116347192 [AKT]/116349692 [AKT] -| foxo (phosphorylation)
  116347192 [AKT]/116349692 [AKT] -> Tor/116351505 [RAPTOR]/116351520 [RAPTOR] (phosphorylation)
  116347192 [AKT]/116349692 [AKT] -> AMPKalpha/alc (indirect effect)
  rut group -> 3',5'-Cyclic AMP
  3',5'-Cyclic AMP -> Pka-C1
  Pka-C1 -| foxo (phosphorylation)
  foxo => Sod2; 116337910 [katE]; Atg5
  AMPKalpha/alc -| Tor/116351505 [RAPTOR]/116351520 [RAPTOR]
  Tor/116351505 [RAPTOR]/116351520 [RAPTOR] -> S6k (phosphorylation)
  foxo => Sod2 group (Sod2, Sod1, Sod3, 116349158 [SOD1]); Hsc70-2 group (Hsc70-2, 116340733 [HSPA1_6_8], 116341448 [HSPA1_6_8], 116349533 [HSPA1_6_8], 116350151 [HSPA1_6_8], 116350633 [HSPA1_6_8], 116350634 [HSPA1_6_8], 116339556 [CRYAB], 116346835 [CRYAB], 116343280 [CRYAB], 116343299 [CRYAB], 116343337 [CRYAB], 116343406 [CRYAB])
  Tor/116351505 [RAPTOR]/116351520 [RAPTOR] -| Thor
  Thor => Sod2 group; Hsc70-2 group
  Sirt1 -> foxo
  HDAC1 -| Sirt1 (indirect effect)
  116348943 [INSR] -> Pi3K92E
  chico -> Pi3K92E
  Pi3K92E -> Phosphatidylinositol-3,4,5-trisphosphate
  S6k -| fkh
  fkh => Sod2; 116337910 [katE]
  116348116 [adenylate cyclase]/116348575 [adenylate cyclase] -> 3',5'-Cyclic AMP

Genes
  116340098: bombyxin B-1 homolog isoform X1 [K04526]
  116348943: insulin-like receptor isoform X1 [K04527; EC 2.7.10.1]
  chico (116338347): serine-rich adhesin for platelets isoform X1 [K16172]
  Pi3K92E (116339338): phosphatidylinositol 4,5-bisphosphate 3-kinase catalytic subunit beta isoform [K00922; EC 2.7.1.153]
  Pi3K21B (116337413): phosphatidylinositol 3-kinase regulatory subunit gamma [K02649]
  116347192: RAC serine/threonine-protein kinase-like [K04456; EC 2.7.11.1]
  116349692: RAC serine/threonine-protein kinase-like [K04456; EC 2.7.11.1]
  rut (116346299): Ca(2+)/calmodulin-responsive adenylate cyclase [K08041; EC 4.6.1.1]
  Adcy2 (116340485): adenylate cyclase type 2 isoform X1 [K08042; EC 4.6.1.1]
  Ac3 (116337149): adenylate cyclase type 3 [K08043; EC 4.6.1.1]
  Adcy8 (116342455): adenylyl cyclase 78C isoform X1 [K08048; EC 4.6.1.1]
  Ac13E (116347550): adenylate cyclase type 9 [K08049; EC 4.6.1.1]
  Pka-C1 (116343576): cAMP-dependent protein kinase catalytic subunit 1 [K04345; EC 2.7.11.11]
  foxo (116341545): forkhead box protein O isoform X1 [K09408]
  Sod2 (116342484): superoxide dismutase [Mn], mitochondrial [K04564; EC 1.15.1.1]
  116337910: catalase [K03781; EC 1.11.1.6]
  Atg5 (116339511): autophagy protein 5 [K08339]
  AMPKalpha (116350767): 5'-AMP-activated protein kinase catalytic subunit alpha-2 [K07198; EC 2.7.11.31]
  alc (116349301): 5'-AMP-activated protein kinase subunit beta-2 [K07199]
  Tor (116338291): serine/threonine-protein kinase Tor isoform X1 [K07203; EC 2.7.11.1]
  116351505: regulatory-associated protein of mTOR-like [K07204]
  116351520: regulatory-associated protein of mTOR-like [K07204]
  S6k (116345650): ribosomal protein S6 kinase beta-1 [K04688; EC 2.7.11.1]
  Sirt1 (116344668): NAD-dependent protein deacetylase sirtuin-1 isoform X1 [K11411; EC 2.3.1.286]
  Sod1 (116344787): superoxide dismutase [Cu-Zn] [K04565; EC 1.15.1.1]
  Sod3 (116345317): superoxide dismutase [Cu-Zn] isoform X1 [K04565; EC 1.15.1.1]
  116349158: superoxide dismutase [Cu-Zn] [K04565; EC 1.15.1.1]
  Thor (116341442): eukaryotic translation initiation factor 4E-binding protein 3 [K18644]
  Hsc70-2 (116338534): heat shock 70 kDa protein cognate 2 isoform X1 [K03283]
  116340733: major heat shock 70 kDa protein Ab-like [K03283]
  116341448: major heat shock 70 kDa protein Ab-like [K03283]
  116349533: heat shock 70 kDa protein-like [K03283]
  116350151: heat shock 70 kDa protein-like isoform X1 [K03283]
  116350633: heat shock protein 70 B2-like [K03283]
  116350634: heat shock protein 70 B2-like [K03283]
  116339556: heat shock protein 23-like [K09542]
  116346835: protein lethal(2)essential for life-like [K09542]
  116343280: heat shock protein beta-6-like [K09542]
  116343299: protein lethal(2)essential for life-like [K09542]
  116343337: protein lethal(2)essential for life-like [K09542]
  116343406: alpha-crystallin B chain-like [K09542]
  HDAC1 (116336577): histone deacetylase HDAC1 [K06067; EC 3.5.1.98]
  fkh (116338759): protein fork head [K08035]
  116348116: adenylyl cyclase X E-like [K01768; EC 4.6.1.1]
  116348575: adenylyl cyclase X E-like [K01768; EC 4.6.1.1]

Name of this pathway: Longevity regulating pathway - multiple species - Contarinia nasturtii (swede midge)
KEGG pathway cns04213
Class: Organismal Systems > Aging
